D-Glutamine and D-glutamate metabolism in unclassified Sutterella (metagenomic species pangenome msp_1031)
Subsystem of Gut microbiome atlas model msp_1031, a genome-scale metabolic model of unclassified Sutterella (metagenomic species pangenome msp_1031). It holds 4 reactions.
The model file names no subsystems; reactions are grouped by the subsystem or pathway that their identifiers have in BiGG, VMH, KEGG or MetaCyc, so a group may be only a fragment of its pathway.

1. L-Glutamate racemase, EC 5.1.1.3
   L-Glutamate ⇌ D-Glutamate  (cytosol)

2. UDP-N-acetylmuramoyl-L-alanine:D-glutamate ligase(ADP-forming), EC 6.3.2.9
   ATP + D-Glutamate + UDP-N-acetylmuramoyl-L-alanine → ADP + Phosphate + H+ + UDP-N-acetylmuramoyl-L-alanyl-D-glutamate  (cytosol)

3. D-Glutamine amidohydrolase, EC 3.5.1.2, 3.5.1.35, 3.5.1.38
   H2O + D-Glutamine → NH3 + D-Glutamate  (cytosol)

4. UDP-N-acetylmuramate:L-alanine ligase (ADP-forming), EC 6.3.2.8
   ATP + L-Alanine + UDP-MurNAc → ADP + Phosphate + H+ + UDP-N-acetylmuramoyl-L-alanine  (cytosol)